Pathway: Valine, leucine and isoleucine degradation - Erwinia tracheiphila
KEGG pathway etp00280
Organism: Erwinia tracheiphila (Prokaryotes > Bacteria > Enterobacteria > Erwinia)
Derived from the reference map by orthology, which does not show that the pathway is active here.
Only part of this genome's gene assignments is listed here.
Class: Metabolism > Amino acid metabolism

Reactions
  L-Leucine <=> 4-Methyl-2-oxopentanoate. L-Leucine + 2-Oxoglutarate <=> 4-Methyl-2-oxopentanoate + L-Glutamate (R01090, EC 2.6.1.42). Catalysed by branched-chain amino acid aminotransferase: LU633_00685.
  Enzyme N6-(dihydrolipoyl)lysine => Enzyme N6-(lipoyl)lysine. Enzyme N6-(dihydrolipoyl)lysine + NAD+ <=> Enzyme N6-(lipoyl)lysine + NADH + H+ (R07618, EC 1.8.1.4). Catalysed by dihydrolipoyl dehydrogenase: lpdA (LU633_20815).
  L-Valine <=> 3-Methyl-2-oxobutanoic acid. L-Valine + 2-Oxoglutarate <=> 3-Methyl-2-oxobutanoic acid + L-Glutamate (R01214, EC 2.6.1.42). Catalysed by branched-chain amino acid aminotransferase: LU633_00685.
  2-Methyl-3-oxopropanoate => Propanoyl-CoA. 2-Methyl-3-oxopropanoate + CoA + NAD+ <=> Propanoyl-CoA + CO2 + NADH + H+ (R00922, EC 1.2.1.27). Catalysed by malonate-semialdehyde dehydrogenase (acetylating) / methylmalonate-semialdehyde dehydrogenase: LU633_21560.
  L-Isoleucine <=> (S)-3-Methyl-2-oxopentanoic acid. L-Isoleucine + 2-Oxoglutarate <=> (S)-3-Methyl-2-oxopentanoic acid + L-Glutamate (R02199, EC 2.6.1.42). Catalysed by branched-chain amino acid aminotransferase: LU633_00685.
